Organism: Aquilegia oxysepala
Source: MapMan bin assignment (PLAZA 5.0)

Genes assigned to this bin (9):
Aqoxy3G00611, Aqoxy3G01122, Aqoxy3G02866, Aqoxy3G03804, Aqoxy4G00285, Aqoxy5G02228, Aqoxy6G00496, Aqoxy6G00770_Aqoxy6G00772, Aqoxy7G03267

MapMan bin: Protein modification > phosphorylation > TKL protein kinase superfamily > protein kinase (LRR-II)
Identifier: 18.4.1.2
Parent bin: Protein modification > phosphorylation > TKL protein kinase superfamily
